# Amino acid metabolism > biosynthesis > aspartate family > aspartate-derived amino acids > methionine > S-methylmethionine cycle > methionine S-methyltransferase

Organism: Trifolium pratense
Source: MapMan bin assignment (PLAZA 5.0)

Genes assigned to this bin (1):
- TPR.G5956

Identifier: 4.1.2.2.6.3.2
Parent bin: Amino acid metabolism > biosynthesis > aspartate family > aspartate-derived amino acids > methionine > S-methylmethionine cycle
